Protoporphyrin-IX biosynthesis in Devosia ginsengisoli

Class: Porphyrin-containing compound metabolism. Proteins placed by automatic annotation (unreviewed entries).

Sub-pathway: 5-aminolevulinate from glycine
Step 1 of 1: 5-aminolevulinate synthase (EC 2.3.1.37). Genes: hemA (FPZ08_21650, A0A5B8M068)
  succinyl-CoA + glycine + H(+) = 5-aminolevulinate + CO2 + CoA [RHEA:12921]

Sub-pathway: coproporphyrinogen-III from 5-aminolevulinate
Step 1 of 4: porphobilinogen synthase (EC 4.2.1.24). Genes: hemB (FPZ08_03800, A0A5B8M0F6)
  2 5-aminolevulinate = porphobilinogen + 2 H2O + H(+) [RHEA:24064]
Step 2 of 4: hydroxymethylbilane synthase (EC 2.5.1.61). Genes: hemC (FPZ08_15915, A0A5B8LW68)
  4 porphobilinogen + H2O = hydroxymethylbilane + 4 NH4(+) [RHEA:13185]
Step 3 of 4: uroporphyrinogen-III synthase (EC 4.2.1.75). Genes: FPZ08_15920 (A0A5B8LXI8)
  hydroxymethylbilane = uroporphyrinogen III + H2O [RHEA:18965]
Step 4 of 4: uroporphyrinogen decarboxylase (EC 4.1.1.37). Genes: hemE (FPZ08_16330, A0A5B8LVJ1)
  uroporphyrinogen III + 4 H(+) = coproporphyrinogen III + 4 CO2 [RHEA:19865]

Sub-pathway: protoporphyrinogen-IX from coproporphyrinogen-III (AdoMet route)
Step 1 of 1: coproporphyrinogen dehydrogenase (EC 1.3.98.3). Genes: hemN (FPZ08_15335, A0A5B8LWG5)
  coproporphyrinogen III + 2 S-adenosyl-L-methionine = protoporphyrinogen IX + 2 5'-deoxyadenosine + 2 L-methionine + 2 CO2 [RHEA:15425]

Sub-pathway: protoporphyrin-IX from protoporphyrinogen-IX
Step 1 of 1. Genes: hemJ (FPZ08_16325, A0A5B8LXF6)
  protoporphyrinogen IX + 3 A = protoporphyrin IX + 3 AH2 [RHEA:62000]
